Synthesis of DNA

Organism: Eragrostis curvula
Source: Plant Reactome R-ECU-9675868; GO: DNA replication (GO:0006260)

Inferred computationally, by protein orthology, from the curated rice pathway; names of forms and residue numbers follow that pathway's proteins.

Parent pathway: S phase
Child pathways:
- DNA replication Initiation (followed by: DNA strand Elongation)
- DNA strand Elongation (followed by: Maturation)
- Maturation

Genes (sub-pathways included) (44): EJB05_01083, EJB05_03267, EJB05_03268, EJB05_04117, EJB05_05604, EJB05_08062, EJB05_08160, EJB05_08701, EJB05_08718, EJB05_15853, EJB05_19030, EJB05_19319, EJB05_19393, EJB05_20289, EJB05_21861, EJB05_21880, EJB05_27377, EJB05_28745, EJB05_28751, EJB05_30380, EJB05_32497, EJB05_32899, EJB05_33955, EJB05_33984, EJB05_33997, EJB05_34951, EJB05_35799, EJB05_36632, EJB05_39528, EJB05_39649, EJB05_41501, EJB05_42061, EJB05_42317, EJB05_43580, EJB05_48757, EJB05_50044, EJB05_51299, EJB05_52215, EJB05_52566, EJB05_53371, EJB05_53512, EJB05_57563, EJB05_57930, EJB05_58109